Cytoskeleton organisation > microfilament network
Brachypodium distachyon, MapMan bin assignment (PLAZA 5.0)

Identifier: 20.2
Parent bin: Cytoskeleton organisation
Child terms with annotated genes: Cytoskeleton organisation > microfilament network > actin filament protein (8); Cytoskeleton organisation > microfilament network > actin polymerisation (61); Cytoskeleton organisation > microfilament network > actin organisation (7); Cytoskeleton organisation > microfilament network > myosin microfilament-based motor protein activities (26); Cytoskeleton organisation > microfilament network > actin-membrane compartment interaction (12)

Cytoskeleton organisation > microfilament network > actin filament protein (8):
LOC100821905, LOC100827534, LOC100828515, LOC100831731, LOC100834364, LOC100834406, LOC100841760, LOC100846890

Cytoskeleton organisation > microfilament network > actin polymerisation (61):
LOC100821426, LOC100822123, LOC100822489, LOC100822654, LOC100822745, LOC100822767, LOC100823532, LOC100823536, LOC100823545, LOC100825023, LOC100825513, LOC100825546, LOC100825940, LOC100826202, LOC100826533, LOC100827108, LOC100827161, LOC100828345, LOC100828987, LOC100828999, LOC100830926, LOC100831443, LOC100831539, LOC100831673, LOC100831996,
LOC100832480, LOC100832636, LOC100832691, LOC100833080, LOC100833447, LOC100834057, LOC100834124, LOC100834554, LOC100835294, LOC100835760, LOC100835882, LOC100835958, LOC100836127, LOC100836151, LOC100836528, LOC100837359, LOC100837757, LOC100837883, LOC100837949, LOC100838034, LOC100838643, LOC100838733, LOC100839676, LOC100839680, LOC100840402,
LOC100841116, LOC100841231, LOC100841680, LOC100841717, LOC100841909, LOC100842555, LOC100843703, LOC100844554, LOC100846284, LOC100846379, LOC100846407

Cytoskeleton organisation > microfilament network > actin organisation (7):
LOC100833638, LOC100843028, LOC100840551, LOC100823618, LOC104583718, LOC100842834, LOC100841266

Cytoskeleton organisation > microfilament network > myosin microfilament-based motor protein activities (26):
- Bradi2g41977
- LOC100821308 (probable myosin-binding protein 6)
- LOC100821470 (uncharacterized LOC100821470)
- LOC100821725 (HSP-interacting protein)
- LOC100822132 (myosin-8)
- LOC100823871 (myosin-17)
- LOC100824212 (HSP-interacting protein)
- LOC100825630 (myosin-1)
- LOC100826389 (myosin-12)
- LOC100828969 (myosin-3)
- LOC100829655 (protein CLMP1)
- LOC100830731 (uncharacterized LOC100830731)
- LOC100832283 (uncharacterized LOC100832283)
- LOC100833105 (HSP-interacting protein)
- LOC100833217 (myosin-binding protein 2)
- LOC100834658 (myosin-binding protein 1)
- LOC100834758 (myosin-11)
- LOC100836088 (protein PHOX1)
- LOC100836350 (myosin-binding protein 1)
- LOC100836631 (myosin-11)
- LOC100838755 (myosin-binding protein 2)
- LOC100839752 (myosin-6)
- LOC100843681 (myosin-6)
- LOC100843846 (uncharacterized LOC100843846)
- LOC100845088 (protein OPAQUE1)
- LOC112271117 (uncharacterized LOC112271117)

Cytoskeleton organisation > microfilament network > actin-membrane compartment interaction (12):
LOC100845577, LOC100825247, LOC100840595, LOC100835209, LOC100826726, LOC100821516, LOC100844363, LOC100832378, LOC106866247, LOC100837756, LOC100821711, LOC100840633
